One subsystem of EMBL GEMs Lactobacillus sharpeae JCM 1186 DSM 20505, a genome-scale metabolic model of Lactobacillus sharpeae JCM 1186 DSM 20505: 23 reactions and 24 genes.
The model file names no subsystems; reactions are grouped by the subsystem or pathway that their identifiers have in BiGG, VMH, KEGG or MetaCyc, so a group may be only a fragment of its pathway.

- 5-amino-1-(5-phospho-D-ribosyl)imidazole-4-carboxylate ⇌ 5-phosphoribosyl-5-carboxyaminoimidazole in the cytosol. Phosphoribosylaminoimidazole carboxylase (mutase rxn) (EC 5.4.99.18), encoded by WP_054677137.1.
- L-Aspartate + Carbamoyl phosphate → N-Carbamoyl-L-aspartate + H+ + Phosphate in the cytosol. Aspartate carbamoyltransferase (EC 2.1.3.2), encoded by WP_056975454.1.
- (S)-Dihydroorotate + H2O ⇌ N-Carbamoyl-L-aspartate + H+ in the cytosol. Dihydroorotase (EC 3.5.2.3), encoded by WP_054676320.1.
- ATP + L-Glutamine + H2O + UTP → ADP + CTP + L-Glutamate + 2 H+ + Phosphate in the cytosol. CTP synthase (glutamine) (EC 6.3.4.2), encoded by WP_054677825.1.
- (S)-Dihydroorotate + O2 → Hydrogen peroxide + Orotate in the cytosol. Dihydoorotic acid dehydrogenase  irreversible (EC 1.3.99.11), encoded by WP_054678272.1.
- Orotidine 5'-phosphate + Diphosphate ⇌ Orotate + 5-Phospho-alpha-D-ribose 1-diphosphate in the cytosol. Orotate phosphoribosyltransferase (EC 2.4.2.10), encoded by WP_056975466.1.
- L-Glutamine + H2O + 5-Phospho-alpha-D-ribose 1-diphosphate → L-Glutamate + Diphosphate + 5-Phospho-beta-D-ribosylamine in the cytosol. Glutamine phosphoribosyldiphosphate amidotransferase (EC 2.4.2.14), encoded by WP_054676896.1.
- ATP + Glycine + 5-Phospho-beta-D-ribosylamine ⇌ ADP + N1-(5-Phospho-D-ribosyl)glycinamide + H+ + Phosphate in the cytosol. Phosphoribosylglycinamide synthase (EC 6.3.4.13), encoded by WP_056976241.1.
- 10-Formyltetrahydrofolate + N1-(5-Phospho-D-ribosyl)glycinamide ⇌ N2-Formyl-N1-(5-phospho-D-ribosyl)glycinamide + H+ + 5,6,7,8-Tetrahydrofolate in the cytosol. Phosphoribosylglycinamide formyltransferase (EC 2.1.2.2), encoded by WP_082403844.1.
- 10-Formyltetrahydrofolate + 5-Amino-1-(5-Phospho-D-ribosyl)imidazole-4-carboxamide ⇌ 5-Formamido-1-(5-phospho-D-ribosyl)imidazole-4-carboxamide + 5,6,7,8-Tetrahydrofolate in the cytosol. Phosphoribosylaminoimidazolecarboxamide formyltransferase (EC 2.1.2.3), encoded by WP_056976243.1.
- H+ + Orotidine 5'-phosphate → CO2 + UMP in the cytosol. Orotidine-5'-phosphate decarboxylase (EC 4.1.1.23), encoded by WP_054676314.1.
- ATP + 2-(Formamido)-N1-(5-phospho-D-ribosyl)acetamidine → ADP + 5-amino-1-(5-phospho-D-ribosyl)imidazole + 2 H+ + Phosphate in the cytosol. Phosphoribosylaminoimidazole synthase (EC 6.3.3.1), encoded by WP_054676899.1.
- 5-amino-1-(5-phospho-D-ribosyl)imidazole + ATP + Bicarbonate → 5-phosphoribosyl-5-carboxyaminoimidazole + ADP + H+ + Phosphate in the cytosol. Phosphoribosylaminoimidazole carboxylase (EC 6.3.4.18), encoded by WP_054676886.1.
- 5-amino-1-(5-phospho-D-ribosyl)imidazole-4-carboxylate + L-Aspartate + ATP → (S)-2-[5-Amino-1-(5-phospho-D-ribosyl)imidazole-4-carboxamido]succinate + ADP + H+ + Phosphate in the cytosol. Phosphoribosylaminoimidazolesuccinocarboxamide synthase (EC 6.3.2.6), encoded by WP_082620508.1.
- (S)-2-[5-Amino-1-(5-phospho-D-ribosyl)imidazole-4-carboxamido]succinate ⇌ 5-Amino-1-(5-Phospho-D-ribosyl)imidazole-4-carboxamide + Fumarate in the cytosol. Adenylosuccinate lyase (EC 4.3.2.2), encoded by WP_056976374.1.
- N6-(1,2-Dicarboxyethyl)-AMP ⇌ AMP + Fumarate in the cytosol. Adenylsuccinate lyase (EC 4.3.2.2), encoded by WP_056976374.1.
- (S)-Dihydroorotate + Fumarate → Orotate + Succinate in the cytosol. Fumarate dependent DHORD (EC 1.3.98.1), encoded by WP_054678272.1.
- L-Aspartate + GTP + IMP → N6-(1,2-Dicarboxyethyl)-AMP + GDP + 2 H+ + Phosphate in the cytosol. Adenylosuccinate synthase (EC 6.3.4.4), encoded by WP_054679205.1.
- DATP + GMP ⇌ DADP + GDP in the cytosol. Guanylate kinase  GMPdATP (EC 2.7.4.8), encoded by WP_054677499.1 or WP_054677729.1.
- GMP + 2 H+ + NADPH → IMP + NADP+ + Ammonium in the cytosol. GMP reductase (EC 1.7.1.7), encoded by WP_054679124.1.
- H2O + IMP + NAD+ → H+ + NADH + Xanthosine 5'-phosphate in the cytosol. IMP dehydrogenase (EC 1.1.1.205), encoded by WP_056975603.1 or WP_082404132.1.
- ATP + Ammonium + Xanthosine 5'-phosphate → AMP + GMP + 2 H+ + Diphosphate in the cytosol. GMP synthase (EC 6.3.5.2), encoded by WP_082403949.1.
- ATP + L-Glutamine + H2O + Xanthosine 5'-phosphate → AMP + L-Glutamate + GMP + 2 H+ + Diphosphate in the cytosol. GMP synthase (EC 6.3.5.2), encoded by WP_054680210.1 or WP_056975326.1 or WP_082403949.1.

Subsystem: Purine and Pyrimidine Biosynthesis